FMN biosynthesis in Pedobacter psychroterrae

Class: Cofactor biosynthesis. Proteins placed by automatic annotation (unreviewed entries).

Sub-pathway: FMN from riboflavin (ATP route)
Step 1 of 1: riboflavin kinase (EC 2.7.1.26); FAD synthase (EC 2.7.7.2). Genes: EZ437_19235 (A0A4R0NGW9)
  riboflavin + ATP = FMN + ADP + H(+) [RHEA:14357]
  FMN + ATP + H(+) = FAD + diphosphate [RHEA:17237]
